Menaquinone biosynthesis in Companilactobacillus nodensis DSM 19682 = JCM 14932 = NBRC 107160

Class: Quinol/quinone metabolism. Proteins placed by automatic annotation (unreviewed entries).

Sub-pathway: menaquinol from 1,4-dihydroxy-2-naphthoate
Step 2 of 2: demethylmenaquinone methyltransferase (EC 2.1.1.163). Genes: menG (FD03_GL000995, A0A0R1KB15)
  a 2-demethylmenaquinol + S-adenosyl-L-methionine = a menaquinol + S-adenosyl-L-homocysteine + H(+) [RHEA:42640]

Not placed at a step:
Member: o-succinylbenzoate--CoA ligase (EC 6.2.1.26). Genes: menE (FD03_GL001329, A0A0R1KGE4)
  2-succinylbenzoate + ATP + CoA = 2-succinylbenzoyl-CoA + AMP + diphosphate [RHEA:17009]
Member: 1,4-dihydroxy-2-naphthoyl-CoA synthase (EC 4.1.3.36). Genes: menB (FD03_GL001331, A0A0R1K6N1)
  2-succinylbenzoyl-CoA + H(+) = 1,4-dihydroxy-2-naphthoyl-CoA + H2O [RHEA:26562]
Other members. Genes: FD03_GL000078 (A0A0R1K8B7)
